Phosphatidylethanolamine biosynthesis in Clathrospora elynae

Class: Phospholipid metabolism. Proteins placed by automatic annotation (unreviewed entries).

Sub-pathway: phosphatidylethanolamine from CDP-diacylglycerol
Step 1 of 2: CDP-diacylglycerol--serine O-phosphatidyltransferase (EC 2.7.8.8). Genes: EJ02DRAFT_235854 (A0A6A5T1M3)
  a CDP-1,2-diacyl-sn-glycerol + L-serine = a 1,2-diacyl-sn-glycero-3-phospho-L-serine + CMP + H(+) [RHEA:16913]
Step 2 of 2: phosphatidylserine decarboxylase (EC 4.1.1.65). Genes: PSD2 (EJ02DRAFT_114763, A0A6A5SWC7), PSD1 (EJ02DRAFT_155382, A0A6A5SWK9)
  a 1,2-diacyl-sn-glycero-3-phospho-L-serine + H(+) = a 1,2-diacyl-sn-glycero-3-phosphoethanolamine + CO2 [RHEA:20828]

Not placed at a step:
Other members. Genes: EJ02DRAFT_348924 (A0A6A5SV23)
